Organism: Paraburkholderia phytofirmans OLGA172. Proteins placed by automatic annotation (unreviewed entries).

Sub-pathway: (R)-lactate from methylglyoxal
Step 1 of 2: lactoylglutathione lyase (EC 4.4.1.5). Genes: AYM40_02130 (A0A167VRG2)
  (R)-S-lactoylglutathione = methylglyoxal + glutathione [RHEA:19069]
Step 2 of 2: hydroxyacylglutathione hydrolase (EC 3.1.2.6). Genes: gloB (AYM40_14480, A0A161I296), gloB (AYM40_26270, A0A167WCV4)
  an S-(2-hydroxyacyl)glutathione + H2O = a 2-hydroxy carboxylate + glutathione + H(+) [RHEA:21864]

Pathway: methylglyoxal degradation (secondary metabolite metabolism) in Paraburkholderia phytofirmans OLGA172.
